One subsystem of EMBL GEMs Acinetobacter populi PBJ7, a genome-scale metabolic model of Acinetobacter populi PBJ7: 6 reactions and 3 genes.
The model file names no subsystems; reactions are grouped by the subsystem or pathway that their identifiers have in BiGG, VMH, KEGG or MetaCyc, so a group may be only a fragment of its pathway.

1. Palmitoyl CoA desaturase  n C160CoA   n C161CoA, EC 1.14.19.1
   H+ + NADPH + O2 + Palmitoyl-CoA (n-C16:0CoA) => 2 H2O + Hexadecenoyl-CoA (n-C16:1CoA) + NADP+  (cytosol)
   Genes: WP_087619235.1 or WP_087621932.1

2. Stearoyl CoA desaturase  n C180CoA   n C181CoA, EC 1.14.19.1
   H+ + NADPH + O2 + Stearoyl-CoA (n-C18:0CoA) => 2 H2O + NADP+ + Octadecenoyl-CoA (n-C18:1CoA)  (cytosol)
   Genes: WP_087619235.1

3. FAO10
   ATP + 9 CoA + 7 FAD + 8 H2O + 8 NAD+ + Octadecenoate (n-C18:1) => 9 Acetyl-CoA + AMP + 7 FADH2 + 8 H+ + 8 NADH + Diphosphate  (cytosol)

4. Fatty acid oxidation (octadecanoate)
   ATP + 9 CoA + 8 FAD + 8 H2O + 8 NAD+ + Octadecanoate (n-C18:0) => 9 Acetyl-CoA + AMP + 8 FADH2 + 8 H+ + 8 NADH + Diphosphate  (cytosol)

5. Fatty acid synthase  n C140, EC 2.3.1.85
   Dodecanoate (n-C12:0) + 3 H+ + Malonyl-CoA + 2 NADPH => CO2 + CoA + H2O + 2 NADP+ + Tetradecanoate (n-C14:0)  (cytosol)
   Genes: WP_087620169.1

6. PLCD
   H2O + Phosphatidyl 1D myo inositol => 1,2-Diacyl-sn-glycerol (dihexadecanoyl, n-C16:0) + H+ + 1D-myo-Inositol 1-phosphate  (cytosol)

Genes: WP_087619235.1, WP_087621932.1, WP_087620169.1

Subsystem: Fatty Acid Metabolism